Protein homeostasis > ubiquitin-proteasome system > ubiquitin-fold protein conjugation > ubiquitin conjugation (ubiquitylation) > ubiquitin-ligase E3 activities > U-Box E3 ligase activities
Phyllostachys edulis, MapMan bin assignment (PLAZA 5.0)

Identifier: 19.2.2.1.4.2
Parent bin: Protein homeostasis > ubiquitin-proteasome system > ubiquitin-fold protein conjugation > ubiquitin conjugation (ubiquitylation) > ubiquitin-ligase E3 activities
Child terms with annotated genes: Protein homeostasis > ubiquitin-proteasome system > ubiquitin-fold protein conjugation > ubiquitin conjugation (ubiquitylation) > ubiquitin-ligase E3 activities > U-Box E3 ligase activities > group-II ligase (49); Protein homeostasis > ubiquitin-proteasome system > ubiquitin-fold protein conjugation > ubiquitin conjugation (ubiquitylation) > ubiquitin-ligase E3 activities > U-Box E3 ligase activities > group-III ligase (22); Protein homeostasis > ubiquitin-proteasome system > ubiquitin-fold protein conjugation > ubiquitin conjugation (ubiquitylation) > ubiquitin-ligase E3 activities > U-Box E3 ligase activities > bifunctional co-chaperone and E3 ubiquitin ligase (CHIP) (6)

Protein homeostasis > ubiquitin-proteasome system > ubiquitin-fold protein conjugation > ubiquitin conjugation (ubiquitylation) > ubiquitin-ligase E3 activities > U-Box E3 ligase activities > group-II ligase (49):
- PH02Gene37022
- PH02Gene27908
- PH02Gene37243
- PH02Gene33756
- PH02Gene48942
- PH02Gene23986
- PH02Gene49989
- PH02Gene03546
- PH02Gene41007
- PH02Gene11795
- PH02Gene09465
- PH02Gene22972
- PH02Gene07884
- PH02Gene46287
- PH02Gene24355
- PH02Gene31951
- PH02Gene03675
- PH02Gene34724
- PH02Gene16560
- PH02Gene23928
- PH02Gene16452
- PH02Gene29837
- PH02Gene25846
- PH02Gene28061
- PH02Gene26319
- PH02Gene11349
- PH02Gene09364
- PH02Gene21914
- PH02Gene27413
- PH02Gene41954
- PH02Gene20094
- PH02Gene34723
- PH02Gene22033
- PH02Gene03219
- PH02Gene22462
- PH02Gene33663
- PH02Gene05520
- PH02Gene40392
- PH02Gene08110
- PH02Gene37885
- PH02Gene41609
- PH02Gene20682
- PH02Gene44641
- PH02Gene32622
- PH02Gene36626
- PH02Gene00170
- PH02Gene07967
- PH02Gene47621
- PH02Gene48943

Protein homeostasis > ubiquitin-proteasome system > ubiquitin-fold protein conjugation > ubiquitin conjugation (ubiquitylation) > ubiquitin-ligase E3 activities > U-Box E3 ligase activities > group-III ligase (22):
PH02Gene35051, PH02Gene18855, PH02Gene15462, PH02Gene30685, PH02Gene45474, PH02Gene22682, PH02Gene30670, PH02Gene05257, PH02Gene19161, PH02Gene41592, PH02Gene02301, PH02Gene30681, PH02Gene44072, PH02Gene13751, PH02Gene03822, PH02Gene48818, PH02Gene00263, PH02Gene45472, PH02Gene07322, PH02Gene00659, PH02Gene34160, PH02Gene01097

Protein homeostasis > ubiquitin-proteasome system > ubiquitin-fold protein conjugation > ubiquitin conjugation (ubiquitylation) > ubiquitin-ligase E3 activities > U-Box E3 ligase activities > bifunctional co-chaperone and E3 ubiquitin ligase (CHIP) (6):
- PH02Gene04759
- PH02Gene43585
- PH02Gene07653
- PH02Gene25744
- PH02Gene43830
- PH02Gene37600
